sema4c
Organism: Xenopus tropicalis

Receptors in cell-cell communication lists:
1. plxnb2: listed by ConnectomeDB2025; inferred from the human pair; PMID 21122816